Siroheme biosynthesis in Umbelopsis vinacea

Class: Porphyrin-containing compound metabolism. Proteins placed by automatic annotation (unreviewed entries).

Sub-pathway: precorrin-2 from uroporphyrinogen III
Step 1 of 1: uroporphyrinogen-III C-methyltransferase (EC 2.1.1.107); precorrin-2 dehydrogenase (EC 1.3.1.76). Genes: INT44_000728 (A0A8H7QA47)
  uroporphyrinogen III + 2 S-adenosyl-L-methionine = precorrin-2 + 2 S-adenosyl-L-homocysteine + H(+) [RHEA:32459]
  precorrin-2 + NAD(+) = sirohydrochlorin + NADH + 2 H(+) [RHEA:15613]

Sub-pathway: sirohydrochlorin from precorrin-2
Step 1 of 1: precorrin-2 dehydrogenase (EC 1.3.1.76). Genes: INT44_008683 (A0A8H7UHG1)
  precorrin-2 + NAD(+) = sirohydrochlorin + NADH + 2 H(+) [RHEA:15613]
